Organism: Mycoplasmopsis canis UFG4. Proteins placed by automatic annotation (unreviewed entries).

Sub-pathway: IMP from hypoxanthine
Step 1 of 1: hypoxanthine phosphoribosyltransferase (EC 2.4.2.8). Genes: MCANUFG4_03035 (I1A4L3)
  IMP + diphosphate = hypoxanthine + 5-phospho-alpha-D-ribose 1-diphosphate [RHEA:17973]
  GMP + diphosphate = guanine + 5-phospho-alpha-D-ribose 1-diphosphate [RHEA:25424]

Pathway: IMP biosynthesis via salvage pathway (purine metabolism) in Mycoplasmopsis canis UFG4.
